Pathway: Glyoxylate and dicarboxylate metabolism - Luteibacter rhizovicinus DSM 16549
KEGG pathway lrz00630
Organism: Luteibacter rhizovicinus DSM 16549 (Prokaryotes > Bacteria > other Gammaproteobacteria > Luteibacter)
Derived from the reference map by orthology, which does not show that the pathway is active here.
Class: Metabolism > Carbohydrate metabolism

Glyoxylate cycle (module M00012, complete in this genome):
1. Acetyl-CoA + Oxaloacetate <=> Citrate. Citrate + CoA <=> Acetyl-CoA + H2O + Oxaloacetate (R00351, EC 2.3.3.1). Catalysed by citrate synthase: BJI69_04480.
2. Citrate <=> cis-Aconitate. Citrate <=> cis-Aconitate + H2O (R01325, EC 4.2.1.3). Catalysed by aconitate hydratase: BJI69_14030.
3. cis-Aconitate <=> Isocitrate. Isocitrate <=> cis-Aconitate + H2O (R01900, EC 4.2.1.3). Catalysed by aconitate hydratase: BJI69_14030.
4. Isocitrate => Glyoxylate. Isocitrate <=> Succinate + Glyoxylate (R00479, EC 4.1.3.1). Catalysed by isocitrate/methylisocitrate lyase: BJI69_05690.
5. Acetyl-CoA + Glyoxylate <=> (S)-Malate. (S)-Malate + CoA <=> Acetyl-CoA + H2O + Glyoxylate (R00472, EC 2.3.3.9). Catalysed by malate synthase: BJI69_05685.
6. (S)-Malate <=> Oxaloacetate. (S)-Malate + NAD+ <=> Oxaloacetate + NADH + H+ (R00342, EC 1.1.1.37). Catalysed by malate dehydrogenase: BJI69_15735.

Further reactions:
- Acetyl-CoA => Acetoacetyl-CoA. 2 Acetyl-CoA <=> CoA + Acetoacetyl-CoA (R00238, EC 2.3.1.9). Catalysed by acetyl-CoA C-acetyltransferase: BJI69_08415, BJI69_01225.
- Acetoacetyl-CoA => (R)-3-Hydroxybutanoyl-CoA. (R)-3-Hydroxybutanoyl-CoA + NADP+ <=> Acetoacetyl-CoA + NADPH + H+ (R01977, EC 1.1.1.36). Catalysed by acetoacetyl-CoA reductase: BJI69_13495.
- 2-Phosphoglycolate => Glycolate. 2-Phosphoglycolate + H2O <=> Glycolate + Orthophosphate (R01334, EC 3.1.3.18). Catalysed by phosphoglycolate phosphatase: BJI69_18545, BJI69_11250.
- Hydrogen peroxide => Oxygen. 2 Hydrogen peroxide <=> Oxygen + 2 H2O (R00009, EC 1.11.1.6). Catalysed by catalase: BJI69_16760, BJI69_15340, BJI69_19085, BJI69_15760.
- Glycine => L-Serine. 5,10-Methylenetetrahydrofolate + Glycine + H2O <=> Tetrahydrofolate + L-Serine (R00945, EC 2.1.2.1). Catalysed by glycine hydroxymethyltransferase: glyA (BJI69_02975).
- Hydroxypyruvate => D-Glycerate. D-Glycerate + NAD+ <=> Hydroxypyruvate + NADH + H+ (R01388, EC 1.1.1.81). Catalysed by glyoxylate/hydroxypyruvate/2-ketogluconate reductase: BJI69_15415.
- Hydroxypyruvate => D-Glycerate. D-Glycerate + NADP+ <=> Hydroxypyruvate + NADPH + H+ (R01392, EC 1.1.1.79, 1.1.1.81). Catalysed by glyoxylate/hydroxypyruvate/2-ketogluconate reductase: BJI69_15415.
- D-Glycerate => 3-Phospho-D-glycerate. ATP + D-Glycerate <=> ADP + 3-Phospho-D-glycerate (R01514, EC 2.7.1.31). Catalysed by D-glycerate 3-kinase: BJI69_12790.
- Glycine => Ammonia. Glycine + Tetrahydrofolate + NAD+ <=> 5,10-Methylenetetrahydrofolate + Ammonia + CO2 + NADH + H+ (R01221, EC 1.4.1.27). Catalysed by glycine cleavage system P protein (glycine dehydrogenase): BJI69_15035; dihydrolipoyl dehydrogenase: BJI69_10205, BJI69_21165; glycine cleavage system T protein (aminomethyltransferase): gcvT (BJI69_11475); glycine cleavage system H protein: BJI69_11485.
- Formate <=> CO2. Formate + NAD+ <=> H+ + CO2 + NADH (R00519, EC 1.17.1.9). Catalysed by formate dehydrogenase major subunit: BJI69_17410, BJI69_17415; formate dehydrogenase iron-sulfur subunit: BJI69_17405; formate dehydrogenase subunit gamma: BJI69_17400.
- Glycolate <=> Glyoxylate. Glycolate + NADP+ <=> Glyoxylate + NADPH + H+ (R00465, EC 1.1.1.79). Catalysed by glyoxylate/hydroxypyruvate/2-ketogluconate reductase: BJI69_15415.
- L-Glutamate => L-Glutamine. ATP + L-Glutamate + Ammonia <=> ADP + Orthophosphate + L-Glutamine (R00253, EC 6.3.1.2). Catalysed by glutamine synthetase: BJI69_06570.
- Hydroxypyruvate <=> 2-Hydroxy-3-oxopropanoate (R01394, EC 5.3.1.22). Catalysed by hydroxypyruvate isomerase: BJI69_17800.
- Acetate => Acetyl-CoA. ATP + Acetate + CoA <=> AMP + Diphosphate + Acetyl-CoA (R00235, EC 6.2.1.1). Catalysed by acetyl-CoA synthetase: BJI69_07165.
- 4-Hydroxy-2-oxoglutarate <=> Pyruvate + Glyoxylate (R00470, EC 4.1.3.42). Catalysed by 2-dehydro-3-deoxyphosphogluconate aldolase / (4S)-4-hydroxy-2-oxoglutarate aldolase: BJI69_07820.
- N-Formylderivatives => Formate. N-Formyl-L-glutamate + H2O <=> Formate + L-Glutamate (R00525, EC 3.5.1.68). Catalysed by N-formylglutamate deformylase: BJI69_00895.

Modules complete in this genome:
- Glyoxylate cycle (M00012)
- Glycine cleavage system (M00621)
